L-threonine biosynthesis in Streptococcus salivarius K12

Class: Amino-acid biosynthesis. Proteins placed by automatic annotation (unreviewed entries).

Sub-pathway: L-threonine from L-aspartate
Step 1 of 5: aspartate kinase (EC 2.7.2.4). Genes: RSSL_00327 (J7TWI5)
  L-aspartate + ATP = 4-phospho-L-aspartate + ADP [RHEA:23776]
Step 2 of 5: aspartate-semialdehyde dehydrogenase (EC 1.2.1.11). Genes: asd (RSSL_01257, J7TZ02)
  L-aspartate 4-semialdehyde + phosphate + NADP(+) = 4-phospho-L-aspartate + NADPH + H(+) [RHEA:24284]
Step 3 of 5: homoserine dehydrogenase (EC 1.1.1.3). Genes: RSSL_01751 (J7TQF5)
  L-homoserine + NADP(+) = L-aspartate 4-semialdehyde + NADPH + H(+) [RHEA:15761]
Step 4 of 5: homoserine kinase (EC 2.7.1.39). Genes: thrB (RSSL_01750, J7T6D4)
  L-homoserine + ATP = O-phospho-L-homoserine + ADP + H(+) [RHEA:13985]
